Protein lipoylation via endogenous pathway in Dibothriocephalus latus

Class: Protein modification. Proteins placed by automatic annotation (unreviewed entries).

Other members. Genes: DILT_LOCUS10448 (A0A3P7LSD2)
